Carbapenem biosynthesis - Sphingomonas sanxanigenens
KEGG pathway ssan00332
Organism: Sphingomonas sanxanigenens (Prokaryotes > Bacteria > Alphaproteobacteria > Sphingomonas)
Projected from a reference pathway through KEGG orthologs, so not all of it need apply to this organism.
Class: Metabolism > Biosynthesis of other secondary metabolites

[Reactions]
  L-Glutamate => L-Glutamyl 5-phosphate. ATP + L-Glutamate <=> ADP + L-Glutamyl 5-phosphate (R00239, EC 2.7.2.11). Catalysed by glutamate 5-kinase: NX02_27575.
  L-Glutamyl 5-phosphate => L-Glutamate 5-semialdehyde. L-Glutamate 5-semialdehyde + Orthophosphate + NADP+ <=> L-Glutamyl 5-phosphate + NADPH + H+ (R03313, EC 1.2.1.41). Catalysed by glutamate-5-semialdehyde dehydrogenase: NX02_25085.
